RNA processing > pre-mRNA splicing > spliceosome-associated non-snRNP MOS4-associated complex (MAC) > associated components > component SKIP/MAC6
Olea europaea, MapMan bin assignment (PLAZA 5.0)

Identifier: 16.2.5.2.2
Parent bin: RNA processing > pre-mRNA splicing > spliceosome-associated non-snRNP MOS4-associated complex (MAC) > associated components

Genes assigned to this bin (3):
- Oeu011147.2
- Oeu013765.3
- Oeu042904.1
